UDP-N-acetyl-alpha-D-glucosamine biosynthesis in Peptoniphilus duerdenii ATCC BAA-1640

Class: Nucleotide-sugar biosynthesis. Proteins placed by automatic annotation (unreviewed entries).

Sub-pathway: UDP-N-acetyl-alpha-D-glucosamine from N-acetyl-alpha-D-glucosamine 1-phosphate
Step 1 of 1: UDP-N-acetylglucosamine diphosphorylase (EC 2.7.7.23); glucosamine-1-phosphate N-acetyltransferase (EC 2.3.1.157). Genes: glmU (HMPREF9225_1712, E0NNH3)
  N-acetyl-alpha-D-glucosamine 1-phosphate + UTP + H(+) = UDP-N-acetyl-alpha-D-glucosamine + diphosphate [RHEA:13509]
  alpha-D-glucosamine 1-phosphate + acetyl-CoA = N-acetyl-alpha-D-glucosamine 1-phosphate + CoA + H(+) [RHEA:13725]
